FAD biosynthesis in Pseudonocardia endophytica

Class: Cofactor biosynthesis. Proteins placed by automatic annotation (unreviewed entries).

Sub-pathway: FAD from FMN
Step 1 of 1: FAD synthase (EC 2.7.7.2); riboflavin kinase (EC 2.7.1.26). Genes: EV378_1153 (A0A4R1HT24)
  FMN + ATP + H(+) = FAD + diphosphate [RHEA:17237]
  riboflavin + ATP = FMN + ADP + H(+) [RHEA:14357]
